One subsystem of EMBL GEMs Saccharomonospora xinjiangensis XJ 54, a genome-scale metabolic model of Saccharomonospora xinjiangensis XJ 54: 7 reactions and 4 genes.
The model file names no subsystems; reactions are grouped by the subsystem or pathway that their identifiers have in BiGG, VMH, KEGG or MetaCyc, so a group may be only a fragment of its pathway.

- Formaldehyde + H2O + NAD+ → Formate + 2 H+ + NADH in the cytosol. Aldehyde dehydrogenase  formaldehyde  NAD (EC 1.2.1.46), encoded by WP_006237830.1.
- ATP + CoA + Formate → AMP + Formyl-CoA + Diphosphate in the cytosol. FORMCOAL, no gene assigned.
- Formyl-CoA + H2O → CoA + Formate + H+ in the cytosol. Formyl coa hydrolase (EC 3.1.2.10), encoded by WP_006240098.1.
- Mycothiol (reduced) + Bimane → 2 H+ + Bimane conjugated mycothiol (mtb) in the cytosol. BMNMSHS, no gene assigned.
- ATP + L-Cysteine + 1D-myo-inositol 2-deoxy-D-glucopyranoside → AMP + 2 H+ + Diphosphate + Cys-1D-myo-inositol 2-deoxy-D-glucopyranoside in the cytosol. Cys-1D-myo-inositol 2-deoxy-D-glucopyranoside synthase, encoded by WP_006240427.1.
- NADP+ + 2 Mycothiol (reduced) ⇌ H+ + NADPH + Mycothiol (oxidized - dimer) in the cytosol. MYCTR, encoded by WP_006237338.1.
- Oxidized glutathione + 2 Mycothiol (reduced) ⇌ 2 Reduced glutathione + Mycothiol (oxidized - dimer) in the cytosol. MYCTR2, encoded by WP_006237338.1.

Genes: WP_006237830.1, WP_006240427.1, WP_006240098.1, WP_006237338.1

Subsystem: Redox Metabolism